Organism: Streptomyces regalis. Proteins placed by automatic annotation (unreviewed entries).

Sub-pathway: 2-hydroxy-3-oxobutyl phosphate from D-ribulose 5-phosphate
Step 1 of 1: 3,4-dihydroxy-2-butanone-4-phosphate synthase (EC 4.1.99.12); GTP cyclohydrolase II (EC 3.5.4.25). Genes: ribBA (ADL12_22550, A0A117MS83)
  D-ribulose 5-phosphate = (2S)-2-hydroxy-3-oxobutyl phosphate + formate + H(+) [RHEA:18457]
  GTP + 4 H2O = 2,5-diamino-6-hydroxy-4-(5-phosphoribosylamino)-pyrimidine + formate + 2 phosphate + 3 H(+) [RHEA:23704]

Sub-pathway: 5-amino-6-(D-ribitylamino)uracil from GTP
Step 1 of 4: GTP cyclohydrolase II (EC 3.5.4.25). Genes: ribA (ADL12_04050, A0A0X3VLI5), ribA (ADL12_45035, A0A101J6T6)
  GTP + 4 H2O = 2,5-diamino-6-hydroxy-4-(5-phosphoribosylamino)-pyrimidine + formate + 2 phosphate + 3 H(+) [RHEA:23704]
Step 2 of 4: diaminohydroxyphosphoribosylaminopyrimidine deaminase (EC 3.5.4.26); 5-amino-6-(5-phosphoribosylamino)uracil reductase (EC 1.1.1.193). Genes: ADL12_45025 (A0A101J6U0)
  2,5-diamino-6-hydroxy-4-(5-phosphoribosylamino)-pyrimidine + H2O + H(+) = 5-amino-6-(5-phospho-D-ribosylamino)uracil + NH4(+) [RHEA:21868]
  5-amino-6-(5-phospho-D-ribitylamino)uracil + NADP(+) = 5-amino-6-(5-phospho-D-ribosylamino)uracil + NADPH + H(+) [RHEA:17845]

Sub-pathway: riboflavin from 2-hydroxy-3-oxobutyl phosphate and 5-amino-6-(D-ribitylamino)uracil
Step 1 of 2: 6,7-dimethyl-8-ribityllumazine synthase (EC 2.5.1.78). Genes: ribH (ADL12_22545, A0A101JU02)
  (2S)-2-hydroxy-3-oxobutyl phosphate + 5-amino-6-(D-ribitylamino)uracil = 6,7-dimethyl-8-(1-D-ribityl)lumazine + phosphate + 2 H2O + H(+) [RHEA:26152]

Pathway: riboflavin biosynthesis (cofactor biosynthesis) in Streptomyces regalis.
